A KEGG organism pathway
Organism: Vreelandella titanicae (Prokaryotes > Bacteria > other Gammaproteobacteria > Vreelandella)
The steps and any description are KEGG's general ones. This genome's genes are matched to them by orthology.
Only part of this genome's gene assignments is listed here.

Reaction sequence 1:
1. L-Glutamate => gamma-L-Glutamyl-L-cysteine. ATP + L-Glutamate + L-Cysteine <=> ADP + Orthophosphate + gamma-L-Glutamyl-L-cysteine (R00894, EC 6.3.2.2). Catalysed by glutamate---cysteine ligase: HZS52_20775.
2. gamma-L-Glutamyl-L-cysteine => Glutathione. ATP + gamma-L-Glutamyl-L-cysteine + Glycine <=> ADP + Orthophosphate + Glutathione (R00497, EC 6.3.2.3). Catalysed by glutathione synthase: gshB (HZS52_04180).

Further reactions:
* 5-Oxoproline => L-Glutamate. ATP + 5-Oxoproline + 2 H2O <=> ADP + Orthophosphate + L-Glutamate (R00251, EC 3.5.2.9). Catalysed by 5-oxoprolinase (ATP-hydrolysing) subunit A: HZS52_07595; 5-oxoprolinase (ATP-hydrolysing) subunit C: HZS52_07585.
* NADPH + Glutathione disulfide => NADP+ + Glutathione. 2 Glutathione + NADP+ <=> Glutathione disulfide + NADPH + H+ (R00115, EC 1.8.1.7). Catalysed by glutathione reductase (NADPH): gorA (HZS52_16895).
* Glutathione => Glutathione disulfide. Hydrogen peroxide + 2 Glutathione <=> Glutathione disulfide + 2 H2O (R00274, EC 1.11.1.9). Catalysed by glutathione peroxidase: HZS52_11885.
* Glutathione => Cys-Gly + L-Glutamate. Glutathione + H2O <=> Cys-Gly + L-Glutamate (R00494, EC 3.4.19.13). Catalysed by gamma-glutamyltranspeptidase / glutathione hydrolase: ggt (HZS52_15890), HZS52_23085.
* Cys-Gly => Glycine + L-Cysteine. Cys-Gly + H2O <=> L-Cysteine + Glycine (R00899, EC 3.4.11.1, 3.4.11.2, 3.4.13.-). Catalysed by leucyl aminopeptidase: HZS52_01205; aminopeptidase N: pepN (HZS52_19475); dipeptidase D: HZS52_09925.
* Glutathione + L-Amino acid => (5-L-Glutamyl)-L-amino acid + Cys-Gly. Glutathione + L-Amino acid <=> Cys-Gly + (5-L-Glutamyl)-L-amino acid (R01262, EC 2.3.2.2). Catalysed by gamma-glutamyltranspeptidase / glutathione hydrolase: ggt, HZS52_23085.
* RX + Glutathione => R-S-Glutathione. RX + Glutathione <=> Halide + R-S-Glutathione (R03522, EC 2.5.1.18). Catalysed by glutathione S-transferase: HZS52_02840, HZS52_05850, HZS52_06095, HZS52_06775, HZS52_08275, HZS52_12000, gstA (HZS52_12625), HZS52_12645, HZS52_18580, HZS52_22260.
* R-S-Glutathione => R-S-Cysteinylglycine + L-Glutamate. R-S-Glutathione + H2O <=> R-S-Cysteinylglycine + L-Glutamate (R03916, EC 2.3.2.2). Catalysed by gamma-glutamyltranspeptidase / glutathione hydrolase: ggt, HZS52_23085.
* R-S-Cysteinylglycine => S-Substituted L-cysteine + Glycine. R-S-Cysteinylglycine + H2O <=> S-Substituted L-cysteine + Glycine (R04951, EC 3.4.11.1, 3.4.11.2, 3.4.13.-). Catalysed by leucyl aminopeptidase: HZS52_01205; aminopeptidase N: pepN; dipeptidase D: HZS52_09925.
* Glutathione <=> Cys-Gly + 5-Oxoproline (R11861, EC 4.3.2.7). Catalysed by glutathione-specific gamma-glutamylcyclotransferase: HZS52_08060.
* NADP+ => NADPH. Isocitrate + NADP+ <=> 2-Oxoglutarate + CO2 + NADPH + H+ (R00267, EC 1.1.1.42). Catalysed by isocitrate dehydrogenase: HZS52_21725.
* NADP+ => NADPH. 6-Phospho-D-gluconate + NADP+ <=> 6-Phospho-2-dehydro-D-gluconate + NADPH + H+ (R02034, EC 1.1.1.43). Catalysed by phosphogluconate 2-dehydrogenase: HZS52_17665, HZS52_19875.
* NADP+ => NADPH. beta-D-Glucose 6-phosphate + NADP+ <=> D-Glucono-1,5-lactone 6-phosphate + NADPH + H+ (R02736, EC 1.1.1.363, 1.1.1.49). Catalysed by glucose-6-phosphate 1-dehydrogenase: zwf (HZS52_14610).
* Putrescine => Spermidine. S-Adenosylmethioninamine + Putrescine <=> 5'-Methylthioadenosine + Spermidine (R01920, EC 2.5.1.16). Catalysed by spermidine synthase: speE (HZS52_06070).
* Cadaverine => Aminopropylcadaverine. S-Adenosylmethioninamine + Cadaverine <=> 5'-Methylthioadenosine + Aminopropylcadaverine (R08359, EC 2.5.1.16). Catalysed by spermidine synthase: speE.

The pathway described above: Glutathione metabolism - Vreelandella titanicae
KEGG pathway htt00480
Class: Metabolism > Metabolism of other amino acids

Modules complete in this genome:
* Glutathione biosynthesis, glutamate => glutathione (M00118)
